KDO(2)-lipid A biosynthesis in Oleiagrimonas soli

Class: Glycolipid biosynthesis. Proteins placed by automatic annotation (unreviewed entries).

Sub-pathway: KDO(2)-lipid A from CMP-3-deoxy-D-manno-octulosonate and lipid IV(A)
Step 3 of 4: Kdo2-lipid IVA acyltransferase (EC 2.3.1.241). Genes: lpxL (LF63_0113905, A0A099CSL3)
  an alpha-Kdo-(2->4)-alpha-Kdo-(2->6)-lipid IVA + a fatty acyl-[ACP] = an alpha-Kdo-(2->4)-alpha-Kdo-(2->6)-(acyl)-lipid IVA + holo-[ACP] [RHEA:69396]

Not placed at a step:
Other members. Genes: acpP (LF63_0106000, A0A099CVG9)
